Pathway: Naphthalene degradation - Urbifossiella limnaea
KEGG pathway uli00626
Organism: Urbifossiella limnaea (Prokaryotes > Bacteria > Planctomycetota > Urbifossiella)
Projected from a reference pathway through KEGG orthologs, so not all of it need apply to this organism.
Only part of this genome's gene assignments is listed here.
Class: Metabolism > Xenobiotics biodegradation and metabolism

## Reactions
- 1-Hydroxymethylnaphthalene => 1-Naphthaldehyde. 1-Hydroxymethylnaphthalene + NAD+ <=> 1-Naphthaldehyde + NADH + H+ (R06917, EC 1.1.1.1). Catalysed by S-(hydroxymethyl)glutathione dehydrogenase / alcohol dehydrogenase: xylB_1 (ETAA1_18250).
- (2-Naphthyl)methanol => 2-Naphthaldehyde. (2-Naphthyl)methanol + NAD+ <=> 2-Naphthaldehyde + NADH + H+ (R06927, EC 1.1.1.1). Catalysed by S-(hydroxymethyl)glutathione dehydrogenase / alcohol dehydrogenase: xylB_1.
